MapMan bin: Cell cycle organisation > germline development > gamete fusion > gamete adhesion factor (GEX2)
Species: Vaccinium macrocarpon
Database: MapMan bin assignment (PLAZA 5.0)
Identifier: 13.7.2.3
Parent bin: Cell cycle organisation > germline development > gamete fusion

Genes assigned to this bin (1):
- vmacro08181
